L-cysteine biosynthesis in Rhodobium orientis

Class: Amino-acid biosynthesis. Proteins placed by automatic annotation (unreviewed entries).

Sub-pathway: L-cysteine from L-serine
Step 1 of 2: serine O-acetyltransferase (EC 2.3.1.30). Genes: cysE (CH339_07345, A0A327JRU7)
  L-serine + acetyl-CoA = O-acetyl-L-serine + CoA [RHEA:24560]
